Fam209
Organism: Mus musculus (translated from human by orthology)
Evidence: text mining, prediction, high-throughput screens or automatic expansion of pathway diagrams; not curated as such by hand
Identifier: A2APA5
Protein name: Protein FAM209

Text-mined or predicted regulation:
- Transcription factors without a cited paper, each regulates transcription of Fam209: Ctcf, Esr1, Foxa1, Gata3, Hnf4a, Tfap2c [PAZAR, DoRothEA confidence D]